7,8-dihydroneopterin triphosphate biosynthesis in Streptomonospora nanhaiensis

Class: Cofactor biosynthesis. Proteins placed by automatic annotation (unreviewed entries).

Sub-pathway: 7,8-dihydroneopterin triphosphate from GTP
Step 1 of 1: GTP cyclohydrolase I (EC 3.5.4.16). Genes: folE (HNR12_002714, A0A853BP86), folE (HNR12_005221, A0A853BVB3)
  GTP + H2O = 7,8-dihydroneopterin 3'-triphosphate + formate + H(+) [RHEA:17473]
